Organism: Micromonospora polyrhachis. Proteins placed by automatic annotation (unreviewed entries).

Member: glycine hydroxymethyltransferase (EC 2.1.2.1). Genes: glyA (FHR38_001354, A0A7W7SN19), glyA (FHR38_004049, A0A7W7WQI7)
  (6R)-5,10-methylene-5,6,7,8-tetrahydrofolate + glycine + H2O = (6S)-5,6,7,8-tetrahydrofolate + L-serine [RHEA:15481]
Member: methylenetetrahydrofolate reductase (NADH) (EC 1.5.1.54); methylenetetrahydrofolate reductase [NAD(P)H] (EC 1.5.1.20). Genes: FHR38_004929 (A0A7W7SV93)
  (6S)-5-methyl-5,6,7,8-tetrahydrofolate + NAD(+) = (6R)-5,10-methylene-5,6,7,8-tetrahydrofolate + NADH + H(+) [RHEA:19821]
Member: methenyltetrahydrofolate cyclohydrolase (EC 3.5.4.9); methylenetetrahydrofolate dehydrogenase (NADP(+)) (EC 1.5.1.5). Genes: folD (FHR38_001847, A0A7W7WNZ9)
  (6R)-5,10-methenyltetrahydrofolate + H2O = (6R)-10-formyltetrahydrofolate + H(+) [RHEA:23700]
  (6R)-5,10-methylene-5,6,7,8-tetrahydrofolate + NADP(+) = (6R)-5,10-methenyltetrahydrofolate + NADPH [RHEA:22812]

Pathway: tetrahydrofolate interconversion (one-carbon metabolism) in Micromonospora polyrhachis.
